Pathway: Pentose phosphate pathway - Encephalitozoon cuniculi
KEGG pathway ecu00030
Organism: Encephalitozoon cuniculi (Eukaryotes > Fungi > Fungi incertae sedis > Microsporidia)
Projected from a reference pathway through KEGG orthologs, so not all of it need apply to this organism.
Class: Metabolism > Carbohydrate metabolism

Pentose phosphate pathway, oxidative phase, glucose-6P => ribulose-5P (module M00006, complete in this genome)
(1) beta-D-Glucose 6-phosphate => D-Glucono-1,5-lactone 6-phosphate. beta-D-Glucose 6-phosphate + NADP+ <=> D-Glucono-1,5-lactone 6-phosphate + NADPH + H+ (R02736, EC 1.1.1.363, 1.1.1.49). Catalysed by glucose-6-phosphate 1-dehydrogenase: ECU08_1850. Alternatively: beta-D-Glucose 6-phosphate + NAD+ <=> D-Glucono-1,5-lactone 6-phosphate + NADH + H+ (R10907, EC 1.1.1.363). Catalysed by glucose-6-phosphate 1-dehydrogenase: ECU08_1850.
(2) D-Glucono-1,5-lactone 6-phosphate => 6-Phospho-D-gluconate. D-Glucono-1,5-lactone 6-phosphate + H2O <=> 6-Phospho-D-gluconate (R02035, EC 3.1.1.31). Catalysed by 6-phosphogluconolactonase: ECU04_0730.
(3) 6-Phospho-D-gluconate => D-Ribulose 5-phosphate. 6-Phospho-D-gluconate + NADP+ <=> D-Ribulose 5-phosphate + CO2 + NADPH + H+ (R01528, EC 1.1.1.44). Catalysed by 6-phosphogluconate dehydrogenase: ECU05_0860. Alternatively: 6-Phospho-D-gluconate + NAD+ <=> D-Ribulose 5-phosphate + CO2 + NADH + H+ (R10221, EC 1.1.1.343). Catalysed by 6-phosphogluconate dehydrogenase: ECU05_0860.

Pentose phosphate pathway (Pentose phosphate cycle) (module M00004, partly present)
(1) beta-D-Glucose 6-phosphate => D-Glucono-1,5-lactone 6-phosphate. Reaction R02736 (ECU08_1850), as in step 1 of module M00006. Alternatively: Reaction R10907 (ECU08_1850), as in step 1 of module M00006.
(2) D-Glucono-1,5-lactone 6-phosphate => 6-Phospho-D-gluconate. Reaction R02035 (ECU04_0730), as in step 2 of module M00006.
(3) 6-Phospho-D-gluconate => D-Ribulose 5-phosphate. Reaction R01528 (ECU05_0860), as in step 3 of module M00006. Alternatively: Reaction R10221 (ECU05_0860), as in step 3 of module M00006.
(4) D-Ribulose 5-phosphate <=> D-Xylulose 5-phosphate (R01529, EC 5.1.3.1). Catalysed by ribulose-phosphate 3-epimerase: ECU06_1040.
(5) From the product of step 3: D-Ribulose 5-phosphate <=> D-Ribose 5-phosphate. D-Ribose 5-phosphate <=> D-Ribulose 5-phosphate (R01056, EC 5.3.1.6). Catalysed by ribose 5-phosphate isomerase A: ECU10_0180.
(6) D-Ribose 5-phosphate + D-Xylulose 5-phosphate <=> Sedoheptulose 7-phosphate + D-Glyceraldehyde 3-phosphate. Sedoheptulose 7-phosphate + D-Glyceraldehyde 3-phosphate <=> D-Ribose 5-phosphate + D-Xylulose 5-phosphate (R01641, EC 2.2.1.1). Catalysed by transketolase: ECU06_0120.
(7) Sedoheptulose 7-phosphate + D-Glyceraldehyde 3-phosphate <=> D-Erythrose 4-phosphate + D-Fructose 6-phosphate. Reaction R08575. No gene is listed for this step.
(8) D-Erythrose 4-phosphate + D-Xylulose 5-phosphate <=> D-Fructose 6-phosphate + D-Glyceraldehyde 3-phosphate. D-Fructose 6-phosphate + D-Glyceraldehyde 3-phosphate <=> D-Erythrose 4-phosphate + D-Xylulose 5-phosphate (R01067, EC 2.2.1.1). Catalysed by transketolase: ECU06_0120.
(9) D-Fructose 6-phosphate <=> alpha-D-Glucose 6-phosphate. alpha-D-Glucose 6-phosphate <=> D-Fructose 6-phosphate (R13199, EC 5.3.1.9). Catalysed by glucose-6-phosphate isomerase: ECU05_0650.
(10) alpha-D-Glucose 6-phosphate <=> beta-D-Glucose 6-phosphate (R02739, EC 5.3.1.9). Catalysed by glucose-6-phosphate isomerase: ECU05_0650.

Further reactions
D-Fructose 6-phosphate => D-Fructose 1,6-bisphosphate. ATP + D-Fructose 6-phosphate <=> ADP + D-Fructose 1,6-bisphosphate (R00756, EC 2.7.1.11). Catalysed by 6-phosphofructokinase 1: ECU03_0680.
D-Fructose 1,6-bisphosphate <=> D-Glyceraldehyde 3-phosphate. D-Fructose 1,6-bisphosphate <=> Glycerone phosphate + D-Glyceraldehyde 3-phosphate (R01068, EC 4.1.2.13). Catalysed by fructose-bisphosphate aldolase, class I: ECU01_0240.
alpha-D-Glucose 6-phosphate <=> beta-D-Fructose 6-phosphate (R02740, EC 5.3.1.9). Catalysed by glucose-6-phosphate isomerase: ECU05_0650.
alpha-D-Ribose 1-phosphate <=> D-Ribose 5-phosphate (R01057, EC 5.4.2.2, 5.4.2.7). Catalysed by phosphoglucomutase / phosphopentomutase: ECU03_0340.
2-Deoxy-D-ribose 1-phosphate <=> 2-Deoxy-D-ribose 5-phosphate (R02749, EC 5.4.2.7). Catalysed by phosphoglucomutase / phosphopentomutase: ECU03_0340.

Modules complete in this genome
Pentose phosphate pathway, oxidative phase, glucose-6P => ribulose-5P (M00006)
